UDP-alpha-D-glucuronate biosynthesis in Flavobacterium rhamnosiphilum

Class: Nucleotide-sugar biosynthesis. Proteins placed by automatic annotation (unreviewed entries).

Sub-pathway: UDP-alpha-D-glucuronate from UDP-alpha-D-glucose
Step 1 of 1: UDP-glucose 6-dehydrogenase (EC 1.1.1.22). Genes: E0I26_13790 (A0A4R5F4W2)
  UDP-alpha-D-glucose + 2 NAD(+) + H2O = UDP-alpha-D-glucuronate + 2 NADH + 3 H(+) [RHEA:23596]
